# RNA processing > RNA modification > RNA 5'-end processing > RNA-dependent RNase P complex > component RPP30/POP2

Organism: Glycine max
Source: MapMan bin assignment (MapMan store resource 533)

Genes assigned to this bin (1):
- LOC100776746 (protein GAMETOPHYTE DEFECTIVE 1)

Identifier: 16.2.1.2.2
Parent bin: RNA processing > RNA modification > RNA 5'-end processing > RNA-dependent RNase P complex
